(R)-pantothenate biosynthesis in Chryseobacterium wanjuense

Class: Cofactor biosynthesis. Proteins placed by automatic annotation (unreviewed entries).

Sub-pathway: (R)-pantoate from 3-methyl-2-oxobutanoate
Step 1 of 2: 3-methyl-2-oxobutanoate hydroxymethyltransferase (EC 2.1.2.11). Genes: panB (SAMN05421841_3296, A0A1I0RV28)
  (6R)-5,10-methylene-5,6,7,8-tetrahydrofolate + 3-methyl-2-oxobutanoate + H2O = 2-dehydropantoate + (6S)-5,6,7,8-tetrahydrofolate [RHEA:11824]

Sub-pathway: beta-alanine from L-aspartate
Step 1 of 1: aspartate 1-decarboxylase (EC 4.1.1.11). Genes: panD (SAMN05421841_0249, A0A1I0MYD9)
  L-aspartate + H(+) = beta-alanine + CO2 [RHEA:19497]

Sub-pathway: (R)-pantothenate from (R)-pantoate and beta-alanine
Step 1 of 1: pantoate--beta-alanine ligase (AMP-forming) (EC 6.3.2.1). Genes: panC (SAMN05421841_4008, A0A1I0S2W7)
  (R)-pantoate + beta-alanine + ATP = (R)-pantothenate + AMP + diphosphate + H(+) [RHEA:10912]
